Methionine biosynthesis II

Organism: Lactuca sativa
Source: Plant Reactome R-LSA-1119400; GO: L-methionine biosynthetic process (GO:0071265)

Inferred computationally, by protein orthology, from the curated rice pathway; names of forms and residue numbers follow that pathway's proteins.

Parent pathway: Amino acid biosynthesis

Steps, following the curated links (steps without a link are placed after those that make their inputs):

Reaction 1: cystathionine beta-lyase
Inputs: H2O + CYSTA
Outputs: L-homocysteine + NH3 + PYR
Compartment: plastid stroma
Catalysed by: aminotransferase (LOC_OS11G35040.1) [cytosol]
Where:
  CYSTA = cystathionine
  PYR = pyruvate
  aminotransferase (LOC_OS11G35040.1) = any of Homologues of aminotransferase / tyrosine transaminase, gene-LSAT_8X82641
  Homologues of aminotransferase / tyrosine transaminase = any of gene-LSAT_9X98681, gene-LSAT_8X133901, gene-LSAT_3X38780, gene-LSAT_5X127621, gene-LSAT_8X134041, gene-LSAT_8X133941, gene-LSAT_8X133781, gene-LSAT_8X134061
Leads to: step 2, step 3

Reaction 2: 5-methyltetrahydropteroyltriglutamate--homocysteine S-methyltransferase
Inputs: LHCYS + 5-methyltetrahydropteroyltri-L-glutamate
Outputs: L-Met + tetrahydropteroyltri-L-glutamate
Compartment: cytosol
Catalysed by: Homologues of 5-methyltetrahydropteroyltriglutamate--homocysteine methyltransferase (LOC_OS12G42876.1), 5-methyltetrahydropteroyltriglutamate-homocysteine S-methyltransferase activity (EC 2.1.1.14)
Where:
  LHCYS = L-homocysteine
  5-methyltetrahydropteroyltri-L-glutamate = 5-methyltetrahydropteroyltri-L-glutamic acid
  L-Met = L-methionine zwitterion
  tetrahydropteroyltri-L-glutamate = tetrahydropteroyltri-L-glutamic acid
  Homologues of 5-methyltetrahydropteroyltriglutamate--homocysteine methyltransferase (LOC_OS12G42876.1) = any of gene-LSAT_6X32121, gene-LSAT_1X56140, gene-LSAT_2X104041
Follows, from another pathway: Adenosylhomocysteinase (in S-adenosyl-L-methionine cycle)

Reaction 3: S-methyl-L-methionine+L-homocysteine->L-methionine
Inputs: LHCYS + SMM
Outputs: L-Met
Compartment: cytosol
Catalysed by: homocysteine S-methyltransferase, S-adenosylmethionine-homocysteine S-methyltransferase activity (EC 2.1.1.10)
Where:
  SMM = S-methyl-L-methionine zwitterion
  homocysteine S-methyltransferase = any of gene-LSAT_4X17621, Homologues of homocysteine S-methyltransferase protein (LOC_OS12G41390.1)
  Homologues of homocysteine S-methyltransferase protein (LOC_OS12G41390.1) = any of gene-LSAT_9X6080, gene-LSAT_5X186100
Follows, from another pathway: Methionine S-methyltransferase (in S-methylmethionine cycle)
Leads on, in another pathway, to: Methionine S-methyltransferase (in S-methylmethionine cycle)

Reaction 4: homoserine kinase
Inputs: homoserine + ATP
Outputs: O-phospho-L-homoserine + ADP
Compartment: plastid stroma
Catalysed by: Homologues of GHMP kinases ATP-binding protein (LOC_OS02G58510.1) [cytosol], homoserine kinase activity (EC 2.7.1.39)
Where:
  homoserine = L-homoserine
  Homologues of GHMP kinases ATP-binding protein (LOC_OS02G58510.1) = any of gene-LSAT_4X71321, gene-LSAT_8X121420
Follows, from another pathway: homoserine dehydrogenase (in Homoserine biosynthesis)
Leads on, in another pathway, to: threonine synthase (in Threonine biosynthesis from homoserine)

Reaction 5: homocysteine S-methyltransferase
Inputs: LHCYS + AdoMet
Outputs: AdoHcy + L-Met
Compartment: cytosol
Catalysed by: homocysteine S-methyltransferase
Where:
  AdoMet = S-adenosyl-L-methionine zwitterion
  AdoHcy = S-adenosyl-L-homocysteine zwitterion

Participating genes (17): gene-LSAT_1X56140, gene-LSAT_2X104041, gene-LSAT_3X38780, gene-LSAT_4X17621, gene-LSAT_4X71321, gene-LSAT_5X127621, gene-LSAT_5X186100, gene-LSAT_6X32121, gene-LSAT_8X121420, gene-LSAT_8X133781, gene-LSAT_8X133901, gene-LSAT_8X133941, gene-LSAT_8X134041, gene-LSAT_8X134061, gene-LSAT_8X82641, gene-LSAT_9X6080, gene-LSAT_9X98681